# Pyruvate metabolism - Symmachiella dynata
KEGG pathway sdyn00620
Organism: Symmachiella dynata (Prokaryotes > Bacteria > Planctomycetota > Symmachiella)
Genes are placed on KEGG's reference pathway by orthology. The organism may not use every step.
Class: Metabolism > Carbohydrate metabolism

Pyruvate oxidation, pyruvate => acetyl-CoA (module M00307, complete in this genome)
1) Pyruvate + Thiamin diphosphate => 2-(alpha-Hydroxyethyl)thiamine diphosphate. Pyruvate + Thiamin diphosphate <=> 2-(alpha-Hydroxyethyl)thiamine diphosphate + CO2 (R00014, EC 1.2.4.1). Catalysed by pyruvate dehydrogenase E1 component: aceE (Mal52_33710).
2) 2-(alpha-Hydroxyethyl)thiamine diphosphate + Enzyme N6-(lipoyl)lysine <=> [Dihydrolipoyllysine-residue acetyltransferase] S-acetyldihydrolipoyllysine + Thiamin diphosphate (R03270, EC 1.2.4.1). Catalysed by pyruvate dehydrogenase E1 component: aceE.
3) [Dihydrolipoyllysine-residue acetyltransferase] S-acetyldihydrolipoyllysine <=> Acetyl-CoA + Enzyme N6-(dihydrolipoyl)lysine. Acetyl-CoA + Enzyme N6-(dihydrolipoyl)lysine <=> CoA + [Dihydrolipoyllysine-residue acetyltransferase] S-acetyldihydrolipoyllysine (R02569, EC 2.3.1.12). Catalysed by pyruvate dehydrogenase E2 component (dihydrolipoyllysine-residue acetyltransferase): aceF (Mal52_33720).
  Alternative to steps 1-3: Pyruvate => Acetyl-CoA. Pyruvate + CoA + NAD+ <=> Acetyl-CoA + CO2 + NADH + H+ (R00209, EC 1.2.1.104). Catalysed by pyruvate dehydrogenase E1 component: aceE; dihydrolipoyl dehydrogenase: lpd (Mal52_17230), lpdA (Mal52_33730); pyruvate dehydrogenase E2 component (dihydrolipoyllysine-residue acetyltransferase): aceF. Alternatively: 2 Reduced ferredoxin + Acetyl-CoA + CO2 + 2 H+ <=> 2 Oxidized ferredoxin + Pyruvate + CoA (R01196, EC 1.2.7.1, 1.2.7.11). Catalysed by pyruvate ferredoxin oxidoreductase beta subunit: porB (Mal52_23630); 2-oxoglutarate/2-oxoacid ferredoxin oxidoreductase subunit alpha: korA (Mal52_52080); 2-oxoglutarate/2-oxoacid ferredoxin oxidoreductase subunit beta: korB (Mal52_52070); pyruvate-ferredoxin/flavodoxin oxidoreductase: porB (Mal52_23630), nifJ (Mal52_23640). Alternatively: Pyruvate + CoA + Oxidized flavodoxin <=> Acetyl-CoA + CO2 + Reduced flavodoxin (R10866, EC 1.2.8.1). Catalysed by pyruvate-ferredoxin/flavodoxin oxidoreductase: porB, nifJ.
4) Enzyme N6-(dihydrolipoyl)lysine <=> Enzyme N6-(lipoyl)lysine. Enzyme N6-(dihydrolipoyl)lysine + NAD+ <=> Enzyme N6-(lipoyl)lysine + NADH + H+ (R07618, EC 1.8.1.4). Catalysed by dihydrolipoyl dehydrogenase: lpd, lpdA.

Phosphate acetyltransferase-acetate kinase pathway, acetyl-CoA => acetate (module M00579, complete in this genome)
1) Acetyl-CoA <=> Acetyl phosphate. Acetyl-CoA + Orthophosphate <=> CoA + Acetyl phosphate (R00230, EC 2.3.1.8). Catalysed by putative phosphotransacetylase: pduL (Mal52_24030).
2) Acetyl phosphate <=> Acetate. ATP + Acetate <=> ADP + Acetyl phosphate (R00315, EC 2.7.2.1). Catalysed by acetate kinase: ackA_1 (Mal52_24000), ackA_2 (Mal52_58790).

CAM (Crassulacean acid metabolism), dark (module M00168, complete in this genome)
1) Phosphoenolpyruvate + CO2 => Oxaloacetate. Orthophosphate + Oxaloacetate <=> H2O + Phosphoenolpyruvate + CO2 (R00345, EC 4.1.1.31). Catalysed by phosphoenolpyruvate carboxylase: ppc (Mal52_57870).
2) Oxaloacetate <=> (S)-Malate. (S)-Malate + NAD+ <=> Oxaloacetate + NADH + H+ (R00342, EC 1.1.1.37). Catalysed by malate dehydrogenase: mdh_1 (Mal52_15170).

Further reactions
  Pyruvate <=> Phosphoenolpyruvate. ATP + Pyruvate + Orthophosphate <=> AMP + Phosphoenolpyruvate + Diphosphate (R00206, EC 2.7.9.1). Catalysed by pyruvate, orthophosphate dikinase: ppdK (Mal52_41760).
  Phosphoenolpyruvate => Pyruvate. ATP + Pyruvate <=> ADP + Phosphoenolpyruvate (R00200, EC 2.7.1.40). Catalysed by pyruvate kinase: pyk (Mal52_34970).
  Acetyl phosphate => Acetate. Acetyl phosphate + H2O <=> Acetate + Orthophosphate (R00317, EC 3.6.1.7). Catalysed by acylphosphatase: yccX (Mal52_10040).
  Acetate <=> Acetyl adenylate. ATP + Acetate <=> Diphosphate + Acetyl adenylate (R00316, EC 6.2.1.1). Catalysed by acetyl-CoA synthetase: acsA (Mal52_03070).
  Acetyl adenylate <=> Acetyl-CoA. Acetyl adenylate + CoA <=> AMP + Acetyl-CoA (R00236, EC 6.2.1.1). Catalysed by acetyl-CoA synthetase: acsA.
  Acetyl-CoA => Acetoacetyl-CoA. 2 Acetyl-CoA <=> CoA + Acetoacetyl-CoA (R00238, EC 2.3.1.9). Catalysed by acetyl-CoA C-acetyltransferase: thlA (Mal52_43760).
  (S)-Malate <=> Pyruvate. (S)-Malate + NAD+ <=> Pyruvate + CO2 + NADH + H+ (R00214, EC 1.1.1.38). Catalysed by malate dehydrogenase (oxaloacetate-decarboxylating): maeA (Mal52_58030).
  Pyruvate => Oxaloacetate. ATP + Pyruvate + HCO3- <=> ADP + Orthophosphate + Oxaloacetate (R00344, EC 6.4.1.1). Catalysed by pyruvate carboxylase: cfiB (Mal52_32150); pyruvate carboxylase subunit B: cfiA (Mal52_29600).
  Acetyl-CoA => Malonyl-CoA. ATP + Acetyl-CoA + HCO3- <=> ADP + Orthophosphate + Malonyl-CoA (R00742, EC 6.4.1.2). Catalysed by acetyl-CoA carboxylase, biotin carboxylase subunit: accC (Mal52_35830); acetyl-CoA carboxylase carboxyl transferase subunit alpha: accA (Mal52_24530); acetyl-CoA carboxylase carboxyl transferase subunit beta: accD (Mal52_59470); acetyl-CoA carboxylase biotin carboxyl carrier protein: accB (Mal52_35840).
  Acetyl-CoA => alpha-Isopropylmalate. alpha-Isopropylmalate + CoA <=> Acetyl-CoA + 3-Methyl-2-oxobutanoic acid + H2O (R01213, EC 2.3.3.13). Catalysed by 2-isopropylmalate synthase: leuA_1 (Mal52_27350), leuA_2 (Mal52_56500).
  Oxaloacetate <=> Phosphoenolpyruvate. ATP + Oxaloacetate <=> ADP + Phosphoenolpyruvate + CO2 (R00341, EC 4.1.1.49). Catalysed by phosphoenolpyruvate carboxykinase (ATP): pckA (Mal52_48950).
  Phosphoenolpyruvate => Pyruvate. Nucleoside triphosphate + Pyruvate <=> NDP + Phosphoenolpyruvate (R02320, EC 2.7.1.40). Catalysed by pyruvate kinase: pyk.
  Oxaloacetate => Pyruvate. Oxaloacetate + 2 Sodium cation <=> Pyruvate + CO2 + 2 Sodium cation (R12212, EC 7.2.4.2). Catalysed by carboxybiotin decarboxylase: gcdB (Mal52_29590).
  (S)-Malate <=> Fumarate. (S)-Malate <=> Fumarate + H2O (R01082, EC 4.2.1.2). Catalysed by fumarate hydratase, class II: fumC (Mal52_34290).
  (S)-Lactate <=> Pyruvate. (S)-Lactate + NAD+ <=> Pyruvate + NADH + H+ (R00703, EC 1.1.1.27). Catalysed by L-lactate dehydrogenase: ldh_1 (Mal52_01500), ldh_2 (Mal52_23920).
  (S)-Lactate <=> (R)-Lactate (R01450, EC 5.1.2.1). Catalysed by lactate racemase: Mal52_00070.
  Acetaldehyde <=> Acetate. Acetaldehyde + NAD+ + H2O <=> Acetate + NADH + H+ (R00710, EC 1.2.1.3). Catalysed by aldehyde dehydrogenase (NAD+): puuC (Mal52_19930).
  Ethanol <=> Acetaldehyde. Ethanol + NAD+ <=> Acetaldehyde + NADH + H+ (R00754, EC 1.1.1.1). Catalysed by alcohol dehydrogenase, propanol-preferring: Mal52_04860.
  Ethanol <=> Acetaldehyde. Ethanol + 2 Ferricytochrome c <=> 2 Ferrocytochrome c + Acetaldehyde + 2 H+ (R05198, EC 1.1.2.8). Catalysed by alcohol dehydrogenase (cytochrome c): bamB_1 (Mal52_04780).

Modules complete in this genome
  Phosphate acetyltransferase-acetate kinase pathway, acetyl-CoA => acetate (M00579)
  CAM (Crassulacean acid metabolism), dark (M00168)
  Pyruvate oxidation, pyruvate => acetyl-CoA (M00307)
